CTP biosynthesis via de novo pathway in Salinimonas marina

Class: Pyrimidine metabolism. Proteins placed by automatic annotation (unreviewed entries).

Sub-pathway: UDP from UMP (UMPK route)
Step 1 of 1: UMP kinase (EC 2.7.4.22). Genes: pyrH (IT774_12730, A0A7S9DW63)
  UMP + ATP = UDP + ADP [RHEA:24400]

Sub-pathway: CTP from UDP
Step 2 of 2: CTP synthase (glutamine hydrolyzing) (EC 6.3.4.2). Genes: pyrG (IT774_13045, A0A7S9DWC1)
  UTP + L-glutamine + ATP + H2O = CTP + L-glutamate + ADP + phosphate + 2 H(+) [RHEA:26426]
  UTP + NH4(+) + ATP = CTP + ADP + phosphate + 2 H(+) [RHEA:16597]
  L-glutamine + H2O = L-glutamate + NH4(+) [RHEA:15889]
